Organism: Thermanaerosceptrum fracticalcis. Proteins placed by automatic annotation (unreviewed entries).

Sub-pathway: (4-hydroxyphenyl)pyruvate from prephenate (NAD(+) route)
Step 1 of 1: prephenate dehydrogenase (EC 1.3.1.12). Genes: BR63_16045 (A0A7G6E6E8)
  prephenate + NAD(+) = 3-(4-hydroxyphenyl)pyruvate + CO2 + NADH [RHEA:13869]

Pathway: L-tyrosine biosynthesis (amino-acid biosynthesis) in Thermanaerosceptrum fracticalcis.
